Organism: Gloeobacter kilaueensis JS1. Proteins placed by automatic annotation (unreviewed entries).

Sub-pathway: UDP-alpha-D-glucuronate from UDP-alpha-D-glucose
Step 1 of 1: UDP-glucose 6-dehydrogenase (EC 1.1.1.22). Genes: ugd (GKIL_2342, U5QI71)
  UDP-alpha-D-glucose + 2 NAD(+) + H2O = UDP-alpha-D-glucuronate + 2 NADH + 3 H(+) [RHEA:23596]

Pathway: UDP-alpha-D-glucuronate biosynthesis (nucleotide-sugar biosynthesis) in Gloeobacter kilaueensis JS1.
